RNA biosynthesis > transcriptional regulation > transcription factor (ARID)
Oryza alta, MapMan bin assignment (PLAZA 5.0)

Identifier: 15.5.25
Parent bin: RNA biosynthesis > transcriptional regulation

Genes assigned to this bin (8):
GWHGAZTO008770 GWHGAZTO072054 GWHGAZTO088436 GWHGAZTO027980 GWHGAZTO020418 GWHGAZTO077851 GWHGAZTO039677 GWHGAZTO061131
